(S)-allantoin degradation in Klebsormidium nitens

Class: Nitrogen metabolism. Proteins placed by automatic annotation (unreviewed entries).

Sub-pathway: allantoate from (S)-allantoin
Step 1 of 1: allantoinase (EC 3.5.2.5). Genes: KFL_002220140 (A0A1Y1I2L7), KFL_002070040 (A0A1Y1I9P9)
  (S)-allantoin + H2O = allantoate + H(+) [RHEA:17029]
